Transferases: transferring one-carbon groups (EC 2.1) in the metabolic network rhea_LEPIN of Leptospira interrogans serogroup Icterohaemorrhagiae serovar Lai (strain 56601)

- ornithine carbamoyltransferase: carbamoyl phosphate + L-ornithine <=> H(+) + L-citrulline + phosphate [generic compartment 1]. Genes: LA_2840. EC 2.1.3.3
- aminomethyltransferase: N(6)-[(R)-dihydrolipoyl]-L-lysyl-[protein] + (6R)-5,10-methylene-5,6,7,8-tetrahydrofolate + NH4(+) <=> N(6)-[(R)-S(8)-aminomethyldihydrolipoyl]-L-lysyl-[protein] + (6S)-5,6,7,8-tetrahydrofolate [generic compartment 1]. Genes: LA_0362. EC 2.1.2.10
- tRNA 5-(aminomethyl)-2-thiouridylate-methyltransferase: 5-methylaminomethyl-2-thiouridine(34) in tRNA + S-adenosyl-L-homocysteine <=> 5-aminomethyl-2-thiouridine(34) in tRNA + S-adenosyl-L-methionine [generic compartment 1]. Genes: LA_3551. EC 2.1.1.61
- methionyl-tRNA formyltransferase: N-formyl-L-methionyl-tRNA(fMet) + (6S)-5,6,7,8-tetrahydrofolate <=> L-methionyl-tRNA(fMet) + (6R)-10-formyltetrahydrofolate [generic compartment 1]. Genes: LA_2396. EC 2.1.2.9
- tRNA (guanine(37)-N(1))-methyltransferase: guanosine(37) in tRNA + S-adenosyl-L-methionine <=> N(1)-methylguanosine(37) in tRNA + S-adenosyl-L-homocysteine [generic compartment 1]. Genes: LA_2388. EC 2.1.1.228
- demethylmenaquinone methyltransferase: a menaquinol + S-adenosyl-L-homocysteine <=> a 2-demethylmenaquinol + S-adenosyl-L-methionine [generic compartment 1]. Genes: LB_215. EC 2.1.1.163
- tRNA (guanine(46)-N(7))-methyltransferase: N(7)-methylguanosine(46) in tRNA + S-adenosyl-L-homocysteine <=> guanosine(46) in tRNA + S-adenosyl-L-methionine [generic compartment 1]. Genes: LA_0140. EC 2.1.1.33
- peptide chain release factor N(5)-glutamine methyltransferase: L-glutaminyl-[peptide chain release factor] + S-adenosyl-L-methionine <=> N(5)-methyl-L-glutaminyl-[peptide chain release factor] + S-adenosyl-L-homocysteine [generic compartment 1]. Genes: LA_0308. EC 2.1.1.297
- 23S rRNA (adenine(2503)-C(2))-methyltransferase: 2 oxidized [2Fe-2S]-[ferredoxin] + 2-methyladenosine(2503) in 23S rRNA + S-adenosyl-L-homocysteine + 5'-deoxyadenosine + L-methionine <=> 2 reduced [2Fe-2S]-[ferredoxin] + adenosine(2503) in 23S rRNA + 2 S-adenosyl-L-methionine [generic compartment 1]. Genes: LA_0841. EC 2.1.1.192
- 16S rRNA (cytosine(1402)-N(4))-methyltransferase: cytidine(1402) in 16S rRNA + S-adenosyl-L-methionine <=> N(4)-methylcytidine(1402) in 16S rRNA + S-adenosyl-L-homocysteine [generic compartment 1]. Genes: LA_2045. EC 2.1.1.199
- 23S rRNA (adenine(2503)-C(2))-methyltransferase: 2 oxidized [2Fe-2S]-[ferredoxin] + 2-methyladenosine(37) in tRNA + S-adenosyl-L-homocysteine + 5'-deoxyadenosine + L-methionine <=> 2 reduced [2Fe-2S]-[ferredoxin] + adenosine(37) in tRNA + 2 S-adenosyl-L-methionine [generic compartment 1]. Genes: LA_0841. EC 2.1.1.192
- glycine hydroxymethyltransferase: (6S)-5,6,7,8-tetrahydrofolate + L-serine <=> (6R)-5,10-methylene-5,6,7,8-tetrahydrofolate + glycine + H2O [generic compartment 1]. Genes: LA_1409. EC 2.1.2.1
- 3-methyl-2-oxobutanoate hydroxymethyltransferase: (6S)-5,6,7,8-tetrahydrofolate + 2-dehydropantoate <=> (6R)-5,10-methylene-5,6,7,8-tetrahydrofolate + 3-methyl-2-oxobutanoate + H2O [generic compartment 1]. Genes: LA_3958. EC 2.1.2.11
- phosphoribosylaminoimidazolecarboxamide formyltransferase: 5-amino-1-(5-phospho-beta-D-ribosyl)imidazole-4-carboxamide + (6R)-10-formyltetrahydrofolate <=> (6S)-5,6,7,8-tetrahydrofolate + 5-formamido-1-(5-phospho-D-ribosyl)imidazole-4-carboxamide [generic compartment 1]. Genes: LA_2283. EC 2.1.2.3
- cobalt-precorrin-5B (C(1))-methyltransferase: S-adenosyl-L-homocysteine + Cobalt-precorrin 6 <=> S-adenosyl-L-methionine + Co-precorrin-5B [generic compartment 1]. Genes: LB_162. EC 2.1.1.195
- aspartate carbamoyltransferase: L-aspartate + carbamoyl phosphate <=> N-carbamoyl-L-aspartate + H(+) + phosphate [generic compartment 1]. Genes: LA_0778. EC 2.1.3.2
